7,8-dihydroneopterin triphosphate biosynthesis in Allobosea caraganae

Class: Cofactor biosynthesis. Proteins placed by automatic annotation (unreviewed entries).

Sub-pathway: 7,8-dihydroneopterin triphosphate from GTP
Step 1 of 1: GTP cyclohydrolase I (EC 3.5.4.16). Genes: folE (DWE98_02750, A0A370LBY1)
  GTP + H2O = 7,8-dihydroneopterin 3'-triphosphate + formate + H(+) [RHEA:17473]
